A KEGG organism pathway
Organism: Cellulomonas gilvus (Prokaryotes > Bacteria > Actinomycetota > Cellulomonas)
Projected from a reference pathway through KEGG orthologs, so not all of it need apply to this organism.
Only part of this genome's gene assignments is listed here.

Reactions
  Dhurrin => (S)-4-Hydroxymandelonitrile. Dhurrin + H2O <=> (S)-4-Hydroxymandelonitrile + beta-D-Glucose (R10035, EC 3.2.1.21). Catalysed by beta-glucosidase: Celgi_0303, Celgi_0703, Celgi_1673, Celgi_2455; beta-glucosidase: Celgi_0637, Celgi_2447.
  Glycine <=> L-Serine. 5,10-Methylenetetrahydrofolate + Glycine + H2O <=> Tetrahydrofolate + L-Serine (R00945, EC 2.1.2.1). Catalysed by glycine hydroxymethyltransferase: Celgi_0949.
  Prunasin => Mandelonitrile. Prunasin + H2O <=> Mandelonitrile + D-Glucose (R02558, EC 3.2.1.21). Catalysed by beta-glucosidase: Celgi_0303, Celgi_0703, Celgi_1673, Celgi_2455; beta-glucosidase: Celgi_0637, Celgi_2447.
  Amygdalin => Prunasin. Prunasin + D-Glucose <=> Amygdalin + H2O (R02985, EC 3.2.1.21). Catalysed by beta-glucosidase: Celgi_0303, Celgi_0703, Celgi_1673, Celgi_2455; beta-glucosidase: Celgi_0637, Celgi_2447.
  Lotaustralin => (2R)-2-Hydroxy-2-methylbutanenitrile. Lotaustralin + H2O <=> (2R)-2-Hydroxy-2-methylbutanenitrile + beta-D-Glucose (R10039, EC 3.2.1.21). Catalysed by beta-glucosidase: Celgi_0303, Celgi_0703, Celgi_1673, Celgi_2455; beta-glucosidase: Celgi_0637, Celgi_2447.
  Linamarin => Acetone cyanohydrin. Linamarin + H2O <=> Acetone cyanohydrin + beta-D-Glucose (R10040, EC 3.2.1.21). Catalysed by beta-glucosidase: Celgi_0303, Celgi_0703, Celgi_1673, Celgi_2455; beta-glucosidase: Celgi_0637, Celgi_2447.

The pathway described above: Cyanoamino acid metabolism - Cellulomonas gilvus
KEGG pathway cga00460
Class: Metabolism > Metabolism of other amino acids
